A KEGG organism pathway
Organism: Bipolaris zeicola (Eukaryotes > Fungi > Ascomycetes > Dothideomycetes)
Projected from a reference pathway through KEGG orthologs, so not all of it need apply to this organism.

[Genes]
COCCADRAFT_10329: hypothetical protein [K01052; EC 3.1.1.13]
COCCADRAFT_96829: hypothetical protein [K01054; EC 3.1.1.23]
COCCADRAFT_92237: hypothetical protein [K01495; EC 3.5.4.16]
COCCADRAFT_103948: hypothetical protein [K01593; EC 4.1.1.28, 4.1.1.105]
COCCADRAFT_94910: hypothetical protein [K03083; EC 2.7.11.26]
COCCADRAFT_1562: hypothetical protein [K03283]
COCCADRAFT_1711: hypothetical protein [K03283]
COCCADRAFT_583: hypothetical protein [K04079]
COCCADRAFT_26367: hypothetical protein [K04371; EC 2.7.11.24]
COCCADRAFT_26978: hypothetical protein [K04536]
COCCADRAFT_107152: hypothetical protein [K04630]
COCCADRAFT_3571: hypothetical protein [K04630]
COCCADRAFT_91850: hypothetical protein [K04630]
COCCADRAFT_30528: hypothetical protein [K06067; EC 3.5.1.98]
COCCADRAFT_9478: hypothetical protein [K07203; EC 2.7.11.1]
COCCADRAFT_33166: hypothetical protein [K07375]
COCCADRAFT_24787: hypothetical protein [K15156]

Name of this pathway: map04900 - Bipolaris zeicola
KEGG pathway bze04900
